# Pantothenate and CoA biosynthesis - Bartonella henselae Houston-1
KEGG pathway bhe00770
Organism: Bartonella henselae Houston-1 (Prokaryotes > Bacteria > Alphaproteobacteria > Bartonella)
Genes are placed on KEGG's reference pathway by orthology. The organism may not use every step.
Class: Metabolism > Metabolism of cofactors and vitamins

Coenzyme A biosynthesis, pantothenate => CoA (module M00120, complete in this genome)
1) Pantothenate => D-4'-Phosphopantothenate. ATP + Pantothenate <=> ADP + D-4'-Phosphopantothenate (R03018, EC 2.7.1.33). Catalysed by type I pantothenate kinase: coaA (BH02050).
2) D-4'-Phosphopantothenate => (R)-4'-Phosphopantothenoyl-L-cysteine. CTP + D-4'-Phosphopantothenate + L-Cysteine <=> CMP + Diphosphate + (R)-4'-Phosphopantothenoyl-L-cysteine (R04231, EC 6.3.2.5). Catalysed by phosphopantothenoylcysteine decarboxylase / phosphopantothenate---cysteine ligase: dfp (BH00380).
3) (R)-4'-Phosphopantothenoyl-L-cysteine => Pantetheine 4'-phosphate. (R)-4'-Phosphopantothenoyl-L-cysteine <=> Pantetheine 4'-phosphate + CO2 (R03269, EC 4.1.1.36). Catalysed by phosphopantothenoylcysteine decarboxylase / phosphopantothenate---cysteine ligase: dfp.
4) Pantetheine 4'-phosphate <=> Dephospho-CoA. ATP + Pantetheine 4'-phosphate <=> Diphosphate + Dephospho-CoA (R03035, EC 2.7.7.3). Catalysed by pantetheine-phosphate adenylyltransferase: kdtB (BH10110).
5) Dephospho-CoA => CoA. ATP + Dephospho-CoA <=> ADP + CoA (R00130, EC 2.7.1.24). Catalysed by dephospho-CoA kinase: coaE (BH00040).

Pantothenate biosynthesis, valine/L-aspartate => pantothenate (module M00119, partly present)
1) L-Valine <=> 3-Methyl-2-oxobutanoic acid. L-Valine + 2-Oxoglutarate <=> 3-Methyl-2-oxobutanoic acid + L-Glutamate (R01214, EC 2.6.1.42). Catalysed by branched-chain amino acid aminotransferase: ilvE (BH10010).
2) 3-Methyl-2-oxobutanoic acid => 2-Dehydropantoate. 5,10-Methylenetetrahydrofolate + 3-Methyl-2-oxobutanoic acid + H2O <=> Tetrahydrofolate + 2-Dehydropantoate (R01226, EC 2.1.2.11). Catalysed by 3-methyl-2-oxobutanoate hydroxymethyltransferase: panB (BH05130).
3) 2-Dehydropantoate <=> (R)-Pantoate. Reaction R02472. No gene is listed for this step.
4) New starting compound: L-Aspartate => beta-Alanine. Reaction R00489. No gene is listed for this step.
5) (R)-Pantoate + beta-Alanine => Pantothenate. ATP + (R)-Pantoate + beta-Alanine <=> AMP + Diphosphate + Pantothenate (R02473, EC 6.3.2.1). Catalysed by pantoate--beta-alanine ligase: panC (BH05120).

Further reactions
* 3-Aminopropanal => beta-Alanine. 3-Aminopropanal + NAD+ + H2O <=> beta-Alanine + NADH + H+ (R00904, EC 1.2.1.3). Catalysed by aldehyde dehydrogenase (NAD+): aldA (BH03830).
* Pantetheine 4'-phosphate <=> Dephospho-CoA. Dephospho-CoA + H2O <=> Pantetheine 4'-phosphate + AMP (R03036, EC 3.6.1.9). Catalysed by nucleoside triphosphate diphosphatase: mazG (BH07410).
* CoA + Apo-[acyl-carrier protein] => Acyl-carrier protein + Adenosine 3',5'-bisphosphate. CoA + Apo-[acyl-carrier protein] <=> Adenosine 3',5'-bisphosphate + Acyl-carrier protein (R01625, EC 2.7.8.7). Catalysed by holo-[acyl-carrier protein] synthase: acpS (BH05070).
* Pyruvate => (S)-2-Acetolactate. (S)-2-Acetolactate + CO2 <=> 2 Pyruvate (R00226, EC 2.2.1.6). Catalysed by acetolactate synthase I/II/III large subunit: ilvB (BH10920).
* (S)-2-Acetolactate => (R)-2,3-Dihydroxy-3-methylbutanoate. (R)-2,3-Dihydroxy-3-methylbutanoate + NADP+ <=> (S)-2-Acetolactate + NADPH + H+ (R04439, EC 1.1.1.86). Catalysed by ketol-acid reductoisomerase: ilvC (BH10890).
* (R)-2,3-Dihydroxy-3-methylbutanoate => 3-Methyl-2-oxobutanoic acid. (R)-2,3-Dihydroxy-3-methylbutanoate <=> 3-Methyl-2-oxobutanoic acid + H2O (R04441, EC 4.2.1.9). Catalysed by dihydroxy-acid dehydratase: ilvD (BH00980).
* Pantetheine => Pantetheine 4'-phosphate. ATP + Pantetheine <=> ADP + Pantetheine 4'-phosphate (R02971, EC 2.7.1.33). Catalysed by type I pantothenate kinase: coaA.
* N-((R)-Pantothenoyl)-L-cysteine => (R)-4'-Phosphopantothenoyl-L-cysteine. ATP + N-((R)-Pantothenoyl)-L-cysteine <=> ADP + (R)-4'-Phosphopantothenoyl-L-cysteine (R04391, EC 2.7.1.33). Catalysed by type I pantothenate kinase: coaA.

Modules complete in this genome
* Coenzyme A biosynthesis, pantothenate => CoA (M00120)
